488730.15 (emmamglass/ProbioticsAndWomensHealth): Biosynthesis of type II polyketide products
Organism: Burkholderia arboris
4 reactions and 4 genes.
The model file names no subsystems; reactions are grouped by the subsystem or pathway that their identifiers have in BiGG, VMH, KEGG or MetaCyc, so a group may be only a fragment of its pathway.
The model names genes by KEGG entries, such as salj:SMD11_6827. These are probably homologs, not this organism's own genes.

1. R09354 (rxn16195_c)
   Plicamycin → 4'-keto-mithramycin + 2 H+  (cytosol)
   Genes: ag:CAK50787

2. R09307 (rxn16156_c)
   (S)-Hemiketal → (S)-4-(3'-acetyl-5'-hydroxy-4'-oxo-1',4'-dihydronapthalen-2'-yl)-3-hydroxybutanoate  (cytosol)
   Genes: salj:SMD11_6827 or stre:GZL_08371

3. R09308 (rxn16157_c), EC 4.2.1.-
   (S)-Hemiketal → (S)-DNPA + H2O  (cytosol)
   Genes: salj:SMD11_6827 or stre:GZL_08371

4. R09310 (rxn16159_c)
   (R)-Chiral alcohol ⇌ (R)-Hemiketal  (cytosol)
   Genes: sdv:BN159_2510